Reactions with no subsystem in Henningerozyma blattae (part 14 of 16)
Subsystem of ecModel (Yeast-Species-GEMs, ec_Tetrapisispora_blattae_GEM), a genome-scale metabolic model of Henningerozyma blattae. It holds 3287 reactions and 553 genes.

2754. 1-phosphatidyl-1D-myo-inositol 4,5-bisphosphate (1-16:0, 2-18:1) transport, nucleus-cytoplasm (reversible)
   1-phosphatidyl-1D-myo-inositol 4,5-bisphosphate (1-16:0, 2-18:1) [cytoplasm] -> 1-phosphatidyl-1D-myo-inositol 4,5-bisphosphate (1-16:0, 2-18:1) [nucleus]

2755. 1-phosphatidyl-1D-myo-inositol 4,5-bisphosphate (1-16:0, 2-18:1) transport, nucleus-cytoplasm
   1-phosphatidyl-1D-myo-inositol 4,5-bisphosphate (1-16:0, 2-18:1) [nucleus] -> 1-phosphatidyl-1D-myo-inositol 4,5-bisphosphate (1-16:0, 2-18:1) [cytoplasm]

2756. 1-phosphatidyl-1D-myo-inositol 4,5-bisphosphate (1-16:1, 2-18:1) transport, cell envelope-cytoplasm
   1-phosphatidyl-1D-myo-inositol 4,5-bisphosphate (1-16:1, 2-18:1) [cell envelope] -> 1-phosphatidyl-1D-myo-inositol 4,5-bisphosphate (1-16:1, 2-18:1) [cytoplasm]

2757. 1-phosphatidyl-1D-myo-inositol 4,5-bisphosphate (1-16:1, 2-18:1) transport, cell envelope-cytoplasm (reversible)
   1-phosphatidyl-1D-myo-inositol 4,5-bisphosphate (1-16:1, 2-18:1) [cytoplasm] -> 1-phosphatidyl-1D-myo-inositol 4,5-bisphosphate (1-16:1, 2-18:1) [cell envelope]

2758. 1-phosphatidyl-1D-myo-inositol 4,5-bisphosphate (1-16:1, 2-18:1) transport, cell envelope-ER membrane
   1-phosphatidyl-1D-myo-inositol 4,5-bisphosphate (1-16:1, 2-18:1) [cell envelope] -> 1-phosphatidyl-1D-myo-inositol 4,5-bisphosphate (1-16:1, 2-18:1) [endoplasmic reticulum membrane]

2759. 1-phosphatidyl-1D-myo-inositol 4,5-bisphosphate (1-16:1, 2-18:1) transport, cell envelope-ER membrane (reversible)
   1-phosphatidyl-1D-myo-inositol 4,5-bisphosphate (1-16:1, 2-18:1) [endoplasmic reticulum membrane] -> 1-phosphatidyl-1D-myo-inositol 4,5-bisphosphate (1-16:1, 2-18:1) [cell envelope]

2760. 1-phosphatidyl-1D-myo-inositol 4,5-bisphosphate (1-16:1, 2-18:1) transport, nucleus-cytoplasm (reversible)
   1-phosphatidyl-1D-myo-inositol 4,5-bisphosphate (1-16:1, 2-18:1) [cytoplasm] -> 1-phosphatidyl-1D-myo-inositol 4,5-bisphosphate (1-16:1, 2-18:1) [nucleus]

2761. 1-phosphatidyl-1D-myo-inositol 4,5-bisphosphate (1-16:1, 2-18:1) transport, nucleus-cytoplasm
   1-phosphatidyl-1D-myo-inositol 4,5-bisphosphate (1-16:1, 2-18:1) [nucleus] -> 1-phosphatidyl-1D-myo-inositol 4,5-bisphosphate (1-16:1, 2-18:1) [cytoplasm]

2762. 1-phosphatidyl-1D-myo-inositol 4,5-bisphosphate (1-18:0, 2-18:1) transport, cell envelope-cytoplasm
   1-phosphatidyl-1D-myo-inositol 4,5-bisphosphate (1-18:0, 2-18:1) [cell envelope] -> 1-phosphatidyl-1D-myo-inositol 4,5-bisphosphate (1-18:0, 2-18:1) [cytoplasm]

2763. 1-phosphatidyl-1D-myo-inositol 4,5-bisphosphate (1-18:0, 2-18:1) transport, cell envelope-cytoplasm (reversible)
   1-phosphatidyl-1D-myo-inositol 4,5-bisphosphate (1-18:0, 2-18:1) [cytoplasm] -> 1-phosphatidyl-1D-myo-inositol 4,5-bisphosphate (1-18:0, 2-18:1) [cell envelope]

2764. 1-phosphatidyl-1D-myo-inositol 4,5-bisphosphate (1-18:0, 2-18:1) transport, cell envelope-ER membrane
   1-phosphatidyl-1D-myo-inositol 4,5-bisphosphate (1-18:0, 2-18:1) [cell envelope] -> 1-phosphatidyl-1D-myo-inositol 4,5-bisphosphate (1-18:0, 2-18:1) [endoplasmic reticulum membrane]

2765. 1-phosphatidyl-1D-myo-inositol 4,5-bisphosphate (1-18:0, 2-18:1) transport, cell envelope-ER membrane (reversible)
   1-phosphatidyl-1D-myo-inositol 4,5-bisphosphate (1-18:0, 2-18:1) [endoplasmic reticulum membrane] -> 1-phosphatidyl-1D-myo-inositol 4,5-bisphosphate (1-18:0, 2-18:1) [cell envelope]

2766. 1-phosphatidyl-1D-myo-inositol 4,5-bisphosphate (1-18:0, 2-18:1) transport, nucleus-cytoplasm (reversible)
   1-phosphatidyl-1D-myo-inositol 4,5-bisphosphate (1-18:0, 2-18:1) [cytoplasm] -> 1-phosphatidyl-1D-myo-inositol 4,5-bisphosphate (1-18:0, 2-18:1) [nucleus]

2767. 1-phosphatidyl-1D-myo-inositol 4,5-bisphosphate (1-18:0, 2-18:1) transport, nucleus-cytoplasm
   1-phosphatidyl-1D-myo-inositol 4,5-bisphosphate (1-18:0, 2-18:1) [nucleus] -> 1-phosphatidyl-1D-myo-inositol 4,5-bisphosphate (1-18:0, 2-18:1) [cytoplasm]

2768. 1-phosphatidyl-1D-myo-inositol 4,5-bisphosphate (1-18:1, 2-18:1) transport, cell envelope-cytoplasm
   1-phosphatidyl-1D-myo-inositol 4,5-bisphosphate (1-18:1, 2-18:1) [cell envelope] -> 1-phosphatidyl-1D-myo-inositol 4,5-bisphosphate (1-18:1, 2-18:1) [cytoplasm]

2769. 1-phosphatidyl-1D-myo-inositol 4,5-bisphosphate (1-18:1, 2-18:1) transport, cell envelope-cytoplasm (reversible)
   1-phosphatidyl-1D-myo-inositol 4,5-bisphosphate (1-18:1, 2-18:1) [cytoplasm] -> 1-phosphatidyl-1D-myo-inositol 4,5-bisphosphate (1-18:1, 2-18:1) [cell envelope]

2770. 1-phosphatidyl-1D-myo-inositol 4,5-bisphosphate (1-18:1, 2-18:1) transport, cell envelope-ER membrane
   1-phosphatidyl-1D-myo-inositol 4,5-bisphosphate (1-18:1, 2-18:1) [cell envelope] -> 1-phosphatidyl-1D-myo-inositol 4,5-bisphosphate (1-18:1, 2-18:1) [endoplasmic reticulum membrane]

2771. 1-phosphatidyl-1D-myo-inositol 4,5-bisphosphate (1-18:1, 2-18:1) transport, cell envelope-ER membrane (reversible)
   1-phosphatidyl-1D-myo-inositol 4,5-bisphosphate (1-18:1, 2-18:1) [endoplasmic reticulum membrane] -> 1-phosphatidyl-1D-myo-inositol 4,5-bisphosphate (1-18:1, 2-18:1) [cell envelope]

2772. 1-phosphatidyl-1D-myo-inositol 4,5-bisphosphate (1-18:1, 2-18:1) transport, nucleus-cytoplasm (reversible)
   1-phosphatidyl-1D-myo-inositol 4,5-bisphosphate (1-18:1, 2-18:1) [cytoplasm] -> 1-phosphatidyl-1D-myo-inositol 4,5-bisphosphate (1-18:1, 2-18:1) [nucleus]

2773. 1-phosphatidyl-1D-myo-inositol 4,5-bisphosphate (1-18:1, 2-18:1) transport, nucleus-cytoplasm
   1-phosphatidyl-1D-myo-inositol 4,5-bisphosphate (1-18:1, 2-18:1) [nucleus] -> 1-phosphatidyl-1D-myo-inositol 4,5-bisphosphate (1-18:1, 2-18:1) [cytoplasm]

2774. 1-phosphatidyl-1D-myo-inositol 4-phosphate (1-16:0, 2-16:1) transport, cell envelope-cytoplasm
   1-phosphatidyl-1D-myo-inositol 4-phosphate (1-16:0, 2-16:1) [cell envelope] -> 1-phosphatidyl-1D-myo-inositol 4-phosphate (1-16:0, 2-16:1) [cytoplasm]

2775. 1-phosphatidyl-1D-myo-inositol 4-phosphate (1-16:0, 2-16:1) transport, cell envelope-cytoplasm (reversible)
   1-phosphatidyl-1D-myo-inositol 4-phosphate (1-16:0, 2-16:1) [cytoplasm] -> 1-phosphatidyl-1D-myo-inositol 4-phosphate (1-16:0, 2-16:1) [cell envelope]

2776. 1-phosphatidyl-1D-myo-inositol 4-phosphate (1-16:0, 2-16:1) transport, cell envelope-ER membrane
   1-phosphatidyl-1D-myo-inositol 4-phosphate (1-16:0, 2-16:1) [cell envelope] -> 1-phosphatidyl-1D-myo-inositol 4-phosphate (1-16:0, 2-16:1) [endoplasmic reticulum membrane]

2777. 1-phosphatidyl-1D-myo-inositol 4-phosphate (1-16:0, 2-16:1) transport, cell envelope-ER membrane (reversible)
   1-phosphatidyl-1D-myo-inositol 4-phosphate (1-16:0, 2-16:1) [endoplasmic reticulum membrane] -> 1-phosphatidyl-1D-myo-inositol 4-phosphate (1-16:0, 2-16:1) [cell envelope]

2778. 1-phosphatidyl-1D-myo-inositol 4-phosphate (1-16:1, 2-16:1) transport, cell envelope-cytoplasm
   1-phosphatidyl-1D-myo-inositol 4-phosphate (1-16:1, 2-16:1) [cell envelope] -> 1-phosphatidyl-1D-myo-inositol 4-phosphate (1-16:1, 2-16:1) [cytoplasm]

2779. 1-phosphatidyl-1D-myo-inositol 4-phosphate (1-16:1, 2-16:1) transport, cell envelope-cytoplasm (reversible)
   1-phosphatidyl-1D-myo-inositol 4-phosphate (1-16:1, 2-16:1) [cytoplasm] -> 1-phosphatidyl-1D-myo-inositol 4-phosphate (1-16:1, 2-16:1) [cell envelope]

2780. 1-phosphatidyl-1D-myo-inositol 4-phosphate (1-16:1, 2-16:1) transport, cell envelope-ER membrane
   1-phosphatidyl-1D-myo-inositol 4-phosphate (1-16:1, 2-16:1) [cell envelope] -> 1-phosphatidyl-1D-myo-inositol 4-phosphate (1-16:1, 2-16:1) [endoplasmic reticulum membrane]

2781. 1-phosphatidyl-1D-myo-inositol 4-phosphate (1-16:1, 2-16:1) transport, cell envelope-ER membrane (reversible)
   1-phosphatidyl-1D-myo-inositol 4-phosphate (1-16:1, 2-16:1) [endoplasmic reticulum membrane] -> 1-phosphatidyl-1D-myo-inositol 4-phosphate (1-16:1, 2-16:1) [cell envelope]

2782. 1-phosphatidyl-1D-myo-inositol 4-phosphate (1-18:0, 2-16:1) transport, cell envelope-cytoplasm
   1-phosphatidyl-1D-myo-inositol 4-phosphate (1-18:0, 2-16:1) [cell envelope] -> 1-phosphatidyl-1D-myo-inositol 4-phosphate (1-18:0, 2-16:1) [cytoplasm]

2783. 1-phosphatidyl-1D-myo-inositol 4-phosphate (1-18:0, 2-16:1) transport, cell envelope-cytoplasm (reversible)
   1-phosphatidyl-1D-myo-inositol 4-phosphate (1-18:0, 2-16:1) [cytoplasm] -> 1-phosphatidyl-1D-myo-inositol 4-phosphate (1-18:0, 2-16:1) [cell envelope]

2784. 1-phosphatidyl-1D-myo-inositol 4-phosphate (1-18:0, 2-16:1) transport, cell envelope-ER membrane
   1-phosphatidyl-1D-myo-inositol 4-phosphate (1-18:0, 2-16:1) [cell envelope] -> 1-phosphatidyl-1D-myo-inositol 4-phosphate (1-18:0, 2-16:1) [endoplasmic reticulum membrane]

2785. 1-phosphatidyl-1D-myo-inositol 4-phosphate (1-18:0, 2-16:1) transport, cell envelope-ER membrane (reversible)
   1-phosphatidyl-1D-myo-inositol 4-phosphate (1-18:0, 2-16:1) [endoplasmic reticulum membrane] -> 1-phosphatidyl-1D-myo-inositol 4-phosphate (1-18:0, 2-16:1) [cell envelope]

2786. 1-phosphatidyl-1D-myo-inositol 4-phosphate (1-18:1, 2-16:1) transport, cell envelope-cytoplasm
   1-phosphatidyl-1D-myo-inositol 4-phosphate (1-18:1, 2-16:1) [cell envelope] -> 1-phosphatidyl-1D-myo-inositol 4-phosphate (1-18:1, 2-16:1) [cytoplasm]

2787. 1-phosphatidyl-1D-myo-inositol 4-phosphate (1-18:1, 2-16:1) transport, cell envelope-cytoplasm (reversible)
   1-phosphatidyl-1D-myo-inositol 4-phosphate (1-18:1, 2-16:1) [cytoplasm] -> 1-phosphatidyl-1D-myo-inositol 4-phosphate (1-18:1, 2-16:1) [cell envelope]

2788. 1-phosphatidyl-1D-myo-inositol 4-phosphate (1-18:1, 2-16:1) transport, cell envelope-ER membrane
   1-phosphatidyl-1D-myo-inositol 4-phosphate (1-18:1, 2-16:1) [cell envelope] -> 1-phosphatidyl-1D-myo-inositol 4-phosphate (1-18:1, 2-16:1) [endoplasmic reticulum membrane]

2789. 1-phosphatidyl-1D-myo-inositol 4-phosphate (1-18:1, 2-16:1) transport, cell envelope-ER membrane (reversible)
   1-phosphatidyl-1D-myo-inositol 4-phosphate (1-18:1, 2-16:1) [endoplasmic reticulum membrane] -> 1-phosphatidyl-1D-myo-inositol 4-phosphate (1-18:1, 2-16:1) [cell envelope]

2790. 1-phosphatidyl-1D-myo-inositol 4-phosphate (1-16:0, 2-18:1) transport, cell envelope-cytoplasm
   1-phosphatidyl-1D-myo-inositol 4-phosphate (1-16:0, 2-18:1) [cell envelope] -> 1-phosphatidyl-1D-myo-inositol 4-phosphate (1-16:0, 2-18:1) [cytoplasm]

2791. 1-phosphatidyl-1D-myo-inositol 4-phosphate (1-16:0, 2-18:1) transport, cell envelope-cytoplasm (reversible)
   1-phosphatidyl-1D-myo-inositol 4-phosphate (1-16:0, 2-18:1) [cytoplasm] -> 1-phosphatidyl-1D-myo-inositol 4-phosphate (1-16:0, 2-18:1) [cell envelope]

2792. 1-phosphatidyl-1D-myo-inositol 4-phosphate (1-16:0, 2-18:1) transport, cell envelope-ER membrane
   1-phosphatidyl-1D-myo-inositol 4-phosphate (1-16:0, 2-18:1) [cell envelope] -> 1-phosphatidyl-1D-myo-inositol 4-phosphate (1-16:0, 2-18:1) [endoplasmic reticulum membrane]

2793. 1-phosphatidyl-1D-myo-inositol 4-phosphate (1-16:0, 2-18:1) transport, cell envelope-ER membrane (reversible)
   1-phosphatidyl-1D-myo-inositol 4-phosphate (1-16:0, 2-18:1) [endoplasmic reticulum membrane] -> 1-phosphatidyl-1D-myo-inositol 4-phosphate (1-16:0, 2-18:1) [cell envelope]

2794. 1-phosphatidyl-1D-myo-inositol 4-phosphate (1-16:1, 2-18:1) transport, cell envelope-cytoplasm
   1-phosphatidyl-1D-myo-inositol 4-phosphate (1-16:1, 2-18:1) [cell envelope] -> 1-phosphatidyl-1D-myo-inositol 4-phosphate (1-16:1, 2-18:1) [cytoplasm]

2795. 1-phosphatidyl-1D-myo-inositol 4-phosphate (1-16:1, 2-18:1) transport, cell envelope-cytoplasm (reversible)
   1-phosphatidyl-1D-myo-inositol 4-phosphate (1-16:1, 2-18:1) [cytoplasm] -> 1-phosphatidyl-1D-myo-inositol 4-phosphate (1-16:1, 2-18:1) [cell envelope]

2796. 1-phosphatidyl-1D-myo-inositol 4-phosphate (1-16:1, 2-18:1) transport, cell envelope-ER membrane
   1-phosphatidyl-1D-myo-inositol 4-phosphate (1-16:1, 2-18:1) [cell envelope] -> 1-phosphatidyl-1D-myo-inositol 4-phosphate (1-16:1, 2-18:1) [endoplasmic reticulum membrane]

2797. 1-phosphatidyl-1D-myo-inositol 4-phosphate (1-16:1, 2-18:1) transport, cell envelope-ER membrane (reversible)
   1-phosphatidyl-1D-myo-inositol 4-phosphate (1-16:1, 2-18:1) [endoplasmic reticulum membrane] -> 1-phosphatidyl-1D-myo-inositol 4-phosphate (1-16:1, 2-18:1) [cell envelope]

2798. 1-phosphatidyl-1D-myo-inositol 4-phosphate (1-18:0, 2-18:1) transport, cell envelope-cytoplasm
   1-phosphatidyl-1D-myo-inositol 4-phosphate (1-18:0, 2-18:1) [cell envelope] -> 1-phosphatidyl-1D-myo-inositol 4-phosphate (1-18:0, 2-18:1) [cytoplasm]

2799. 1-phosphatidyl-1D-myo-inositol 4-phosphate (1-18:0, 2-18:1) transport, cell envelope-cytoplasm (reversible)
   1-phosphatidyl-1D-myo-inositol 4-phosphate (1-18:0, 2-18:1) [cytoplasm] -> 1-phosphatidyl-1D-myo-inositol 4-phosphate (1-18:0, 2-18:1) [cell envelope]

2800. 1-phosphatidyl-1D-myo-inositol 4-phosphate (1-18:0, 2-18:1) transport, cell envelope-ER membrane
   1-phosphatidyl-1D-myo-inositol 4-phosphate (1-18:0, 2-18:1) [cell envelope] -> 1-phosphatidyl-1D-myo-inositol 4-phosphate (1-18:0, 2-18:1) [endoplasmic reticulum membrane]

2801. 1-phosphatidyl-1D-myo-inositol 4-phosphate (1-18:0, 2-18:1) transport, cell envelope-ER membrane (reversible)
   1-phosphatidyl-1D-myo-inositol 4-phosphate (1-18:0, 2-18:1) [endoplasmic reticulum membrane] -> 1-phosphatidyl-1D-myo-inositol 4-phosphate (1-18:0, 2-18:1) [cell envelope]

2802. 1-phosphatidyl-1D-myo-inositol 4-phosphate (1-18:1, 2-18:1) transport, cell envelope-cytoplasm
   1-phosphatidyl-1D-myo-inositol 4-phosphate (1-18:1, 2-18:1) [cell envelope] -> 1-phosphatidyl-1D-myo-inositol 4-phosphate (1-18:1, 2-18:1) [cytoplasm]

2803. 1-phosphatidyl-1D-myo-inositol 4-phosphate (1-18:1, 2-18:1) transport, cell envelope-cytoplasm (reversible)
   1-phosphatidyl-1D-myo-inositol 4-phosphate (1-18:1, 2-18:1) [cytoplasm] -> 1-phosphatidyl-1D-myo-inositol 4-phosphate (1-18:1, 2-18:1) [cell envelope]

2804. 1-phosphatidyl-1D-myo-inositol 4-phosphate (1-18:1, 2-18:1) transport, cell envelope-ER membrane
   1-phosphatidyl-1D-myo-inositol 4-phosphate (1-18:1, 2-18:1) [cell envelope] -> 1-phosphatidyl-1D-myo-inositol 4-phosphate (1-18:1, 2-18:1) [endoplasmic reticulum membrane]

2805. 1-phosphatidyl-1D-myo-inositol 4-phosphate (1-18:1, 2-18:1) transport, cell envelope-ER membrane (reversible)
   1-phosphatidyl-1D-myo-inositol 4-phosphate (1-18:1, 2-18:1) [endoplasmic reticulum membrane] -> 1-phosphatidyl-1D-myo-inositol 4-phosphate (1-18:1, 2-18:1) [cell envelope]

2806. 1-phosphatidyl-1D-myo-inositol 3,5-bisphosphate (1-16:0, 2-16:1) transport, vacuolar membrane-cytoplasm
   1-phosphatidyl-1D-myo-inositol 3,5-bisphosphate (1-16:0, 2-16:1) [vacuolar membrane] -> 1-phosphatidyl-1D-myo-inositol 3,5-bisphosphate (1-16:0, 2-16:1) [cytoplasm]

2807. 1-phosphatidyl-1D-myo-inositol 3,5-bisphosphate (1-16:0, 2-16:1) transport, vacuolar membrane-cytoplasm (reversible)
   1-phosphatidyl-1D-myo-inositol 3,5-bisphosphate (1-16:0, 2-16:1) [cytoplasm] -> 1-phosphatidyl-1D-myo-inositol 3,5-bisphosphate (1-16:0, 2-16:1) [vacuolar membrane]

2808. 1-phosphatidyl-1D-myo-inositol 3,5-bisphosphate (1-16:0, 2-16:1) transport, vacuolar membrane-cell envelope
   1-phosphatidyl-1D-myo-inositol 3,5-bisphosphate (1-16:0, 2-16:1) [vacuolar membrane] -> 1-phosphatidyl-1D-myo-inositol 3,5-bisphosphate (1-16:0, 2-16:1) [cell envelope]

2809. 1-phosphatidyl-1D-myo-inositol 3,5-bisphosphate (1-16:0, 2-16:1) transport, vacuolar membrane-cell envelope (reversible)
   1-phosphatidyl-1D-myo-inositol 3,5-bisphosphate (1-16:0, 2-16:1) [cell envelope] -> 1-phosphatidyl-1D-myo-inositol 3,5-bisphosphate (1-16:0, 2-16:1) [vacuolar membrane]

2810. 1-phosphatidyl-1D-myo-inositol 3,5-bisphosphate (1-16:1, 2-16:1) transport, vacuolar membrane-cytoplasm
   1-phosphatidyl-1D-myo-inositol 3,5-bisphosphate (1-16:1, 2-16:1) [vacuolar membrane] -> 1-phosphatidyl-1D-myo-inositol 3,5-bisphosphate (1-16:1, 2-16:1) [cytoplasm]

2811. 1-phosphatidyl-1D-myo-inositol 3,5-bisphosphate (1-16:1, 2-16:1) transport, vacuolar membrane-cytoplasm (reversible)
   1-phosphatidyl-1D-myo-inositol 3,5-bisphosphate (1-16:1, 2-16:1) [cytoplasm] -> 1-phosphatidyl-1D-myo-inositol 3,5-bisphosphate (1-16:1, 2-16:1) [vacuolar membrane]

2812. 1-phosphatidyl-1D-myo-inositol 3,5-bisphosphate (1-16:1, 2-16:1) transport, vacuolar membrane-cell envelope
   1-phosphatidyl-1D-myo-inositol 3,5-bisphosphate (1-16:1, 2-16:1) [vacuolar membrane] -> 1-phosphatidyl-1D-myo-inositol 3,5-bisphosphate (1-16:1, 2-16:1) [cell envelope]

2813. 1-phosphatidyl-1D-myo-inositol 3,5-bisphosphate (1-16:1, 2-16:1) transport, vacuolar membrane-cell envelope (reversible)
   1-phosphatidyl-1D-myo-inositol 3,5-bisphosphate (1-16:1, 2-16:1) [cell envelope] -> 1-phosphatidyl-1D-myo-inositol 3,5-bisphosphate (1-16:1, 2-16:1) [vacuolar membrane]

2814. 1-phosphatidyl-1D-myo-inositol 3,5-bisphosphate (1-18:0, 2-16:1) transport, vacuolar membrane-cytoplasm
   1-phosphatidyl-1D-myo-inositol 3,5-bisphosphate (1-18:0, 2-16:1) [vacuolar membrane] -> 1-phosphatidyl-1D-myo-inositol 3,5-bisphosphate (1-18:0, 2-16:1) [cytoplasm]

2815. 1-phosphatidyl-1D-myo-inositol 3,5-bisphosphate (1-18:0, 2-16:1) transport, vacuolar membrane-cytoplasm (reversible)
   1-phosphatidyl-1D-myo-inositol 3,5-bisphosphate (1-18:0, 2-16:1) [cytoplasm] -> 1-phosphatidyl-1D-myo-inositol 3,5-bisphosphate (1-18:0, 2-16:1) [vacuolar membrane]

2816. 1-phosphatidyl-1D-myo-inositol 3,5-bisphosphate (1-18:0, 2-16:1) transport, vacuolar membrane-cell envelope
   1-phosphatidyl-1D-myo-inositol 3,5-bisphosphate (1-18:0, 2-16:1) [vacuolar membrane] -> 1-phosphatidyl-1D-myo-inositol 3,5-bisphosphate (1-18:0, 2-16:1) [cell envelope]

2817. 1-phosphatidyl-1D-myo-inositol 3,5-bisphosphate (1-18:0, 2-16:1) transport, vacuolar membrane-cell envelope (reversible)
   1-phosphatidyl-1D-myo-inositol 3,5-bisphosphate (1-18:0, 2-16:1) [cell envelope] -> 1-phosphatidyl-1D-myo-inositol 3,5-bisphosphate (1-18:0, 2-16:1) [vacuolar membrane]

2818. 1-phosphatidyl-1D-myo-inositol 3,5-bisphosphate (1-18:1, 2-16:1) transport, vacuolar membrane-cytoplasm
   1-phosphatidyl-1D-myo-inositol 3,5-bisphosphate (1-18:1, 2-16:1) [vacuolar membrane] -> 1-phosphatidyl-1D-myo-inositol 3,5-bisphosphate (1-18:1, 2-16:1) [cytoplasm]

2819. 1-phosphatidyl-1D-myo-inositol 3,5-bisphosphate (1-18:1, 2-16:1) transport, vacuolar membrane-cytoplasm (reversible)
   1-phosphatidyl-1D-myo-inositol 3,5-bisphosphate (1-18:1, 2-16:1) [cytoplasm] -> 1-phosphatidyl-1D-myo-inositol 3,5-bisphosphate (1-18:1, 2-16:1) [vacuolar membrane]

2820. 1-phosphatidyl-1D-myo-inositol 3,5-bisphosphate (1-18:1, 2-16:1) transport, vacuolar membrane-cell envelope
   1-phosphatidyl-1D-myo-inositol 3,5-bisphosphate (1-18:1, 2-16:1) [vacuolar membrane] -> 1-phosphatidyl-1D-myo-inositol 3,5-bisphosphate (1-18:1, 2-16:1) [cell envelope]

2821. 1-phosphatidyl-1D-myo-inositol 3,5-bisphosphate (1-18:1, 2-16:1) transport, vacuolar membrane-cell envelope (reversible)
   1-phosphatidyl-1D-myo-inositol 3,5-bisphosphate (1-18:1, 2-16:1) [cell envelope] -> 1-phosphatidyl-1D-myo-inositol 3,5-bisphosphate (1-18:1, 2-16:1) [vacuolar membrane]

2822. 1-phosphatidyl-1D-myo-inositol 3,5-bisphosphate (1-16:0, 2-18:1) transport, vacuolar membrane-cytoplasm
   1-phosphatidyl-1D-myo-inositol 3,5-bisphosphate (1-16:0, 2-18:1) [vacuolar membrane] -> 1-phosphatidyl-1D-myo-inositol 3,5-bisphosphate (1-16:0, 2-18:1) [cytoplasm]

2823. 1-phosphatidyl-1D-myo-inositol 3,5-bisphosphate (1-16:0, 2-18:1) transport, vacuolar membrane-cytoplasm (reversible)
   1-phosphatidyl-1D-myo-inositol 3,5-bisphosphate (1-16:0, 2-18:1) [cytoplasm] -> 1-phosphatidyl-1D-myo-inositol 3,5-bisphosphate (1-16:0, 2-18:1) [vacuolar membrane]

2824. 1-phosphatidyl-1D-myo-inositol 3,5-bisphosphate (1-16:0, 2-18:1) transport, vacuolar membrane-cell envelope
   1-phosphatidyl-1D-myo-inositol 3,5-bisphosphate (1-16:0, 2-18:1) [vacuolar membrane] -> 1-phosphatidyl-1D-myo-inositol 3,5-bisphosphate (1-16:0, 2-18:1) [cell envelope]

2825. 1-phosphatidyl-1D-myo-inositol 3,5-bisphosphate (1-16:0, 2-18:1) transport, vacuolar membrane-cell envelope (reversible)
   1-phosphatidyl-1D-myo-inositol 3,5-bisphosphate (1-16:0, 2-18:1) [cell envelope] -> 1-phosphatidyl-1D-myo-inositol 3,5-bisphosphate (1-16:0, 2-18:1) [vacuolar membrane]

2826. 1-phosphatidyl-1D-myo-inositol 3,5-bisphosphate (1-16:1, 2-18:1) transport, vacuolar membrane-cytoplasm
   1-phosphatidyl-1D-myo-inositol 3,5-bisphosphate (1-16:1, 2-18:1) [vacuolar membrane] -> 1-phosphatidyl-1D-myo-inositol 3,5-bisphosphate (1-16:1, 2-18:1) [cytoplasm]

2827. 1-phosphatidyl-1D-myo-inositol 3,5-bisphosphate (1-16:1, 2-18:1) transport, vacuolar membrane-cytoplasm (reversible)
   1-phosphatidyl-1D-myo-inositol 3,5-bisphosphate (1-16:1, 2-18:1) [cytoplasm] -> 1-phosphatidyl-1D-myo-inositol 3,5-bisphosphate (1-16:1, 2-18:1) [vacuolar membrane]

2828. 1-phosphatidyl-1D-myo-inositol 3,5-bisphosphate (1-16:1, 2-18:1) transport, vacuolar membrane-cell envelope
   1-phosphatidyl-1D-myo-inositol 3,5-bisphosphate (1-16:1, 2-18:1) [vacuolar membrane] -> 1-phosphatidyl-1D-myo-inositol 3,5-bisphosphate (1-16:1, 2-18:1) [cell envelope]

2829. 1-phosphatidyl-1D-myo-inositol 3,5-bisphosphate (1-16:1, 2-18:1) transport, vacuolar membrane-cell envelope (reversible)
   1-phosphatidyl-1D-myo-inositol 3,5-bisphosphate (1-16:1, 2-18:1) [cell envelope] -> 1-phosphatidyl-1D-myo-inositol 3,5-bisphosphate (1-16:1, 2-18:1) [vacuolar membrane]

2830. 1-phosphatidyl-1D-myo-inositol 3,5-bisphosphate (1-18:0, 2-18:1) transport, vacuolar membrane-cytoplasm
   1-phosphatidyl-1D-myo-inositol 3,5-bisphosphate (1-18:0, 2-18:1) [vacuolar membrane] -> 1-phosphatidyl-1D-myo-inositol 3,5-bisphosphate (1-18:0, 2-18:1) [cytoplasm]

2831. 1-phosphatidyl-1D-myo-inositol 3,5-bisphosphate (1-18:0, 2-18:1) transport, vacuolar membrane-cytoplasm (reversible)
   1-phosphatidyl-1D-myo-inositol 3,5-bisphosphate (1-18:0, 2-18:1) [cytoplasm] -> 1-phosphatidyl-1D-myo-inositol 3,5-bisphosphate (1-18:0, 2-18:1) [vacuolar membrane]

2832. 1-phosphatidyl-1D-myo-inositol 3,5-bisphosphate (1-18:0, 2-18:1) transport, vacuolar membrane-cell envelope
   1-phosphatidyl-1D-myo-inositol 3,5-bisphosphate (1-18:0, 2-18:1) [vacuolar membrane] -> 1-phosphatidyl-1D-myo-inositol 3,5-bisphosphate (1-18:0, 2-18:1) [cell envelope]

2833. 1-phosphatidyl-1D-myo-inositol 3,5-bisphosphate (1-18:0, 2-18:1) transport, vacuolar membrane-cell envelope (reversible)
   1-phosphatidyl-1D-myo-inositol 3,5-bisphosphate (1-18:0, 2-18:1) [cell envelope] -> 1-phosphatidyl-1D-myo-inositol 3,5-bisphosphate (1-18:0, 2-18:1) [vacuolar membrane]

2834. 1-phosphatidyl-1D-myo-inositol 3,5-bisphosphate (1-18:1, 2-18:1) transport, vacuolar membrane-cytoplasm
   1-phosphatidyl-1D-myo-inositol 3,5-bisphosphate (1-18:1, 2-18:1) [vacuolar membrane] -> 1-phosphatidyl-1D-myo-inositol 3,5-bisphosphate (1-18:1, 2-18:1) [cytoplasm]

2835. 1-phosphatidyl-1D-myo-inositol 3,5-bisphosphate (1-18:1, 2-18:1) transport, vacuolar membrane-cytoplasm (reversible)
   1-phosphatidyl-1D-myo-inositol 3,5-bisphosphate (1-18:1, 2-18:1) [cytoplasm] -> 1-phosphatidyl-1D-myo-inositol 3,5-bisphosphate (1-18:1, 2-18:1) [vacuolar membrane]

2836. 1-phosphatidyl-1D-myo-inositol 3,5-bisphosphate (1-18:1, 2-18:1) transport, vacuolar membrane-cell envelope
   1-phosphatidyl-1D-myo-inositol 3,5-bisphosphate (1-18:1, 2-18:1) [vacuolar membrane] -> 1-phosphatidyl-1D-myo-inositol 3,5-bisphosphate (1-18:1, 2-18:1) [cell envelope]

2837. 1-phosphatidyl-1D-myo-inositol 3,5-bisphosphate (1-18:1, 2-18:1) transport, vacuolar membrane-cell envelope (reversible)
   1-phosphatidyl-1D-myo-inositol 3,5-bisphosphate (1-18:1, 2-18:1) [cell envelope] -> 1-phosphatidyl-1D-myo-inositol 3,5-bisphosphate (1-18:1, 2-18:1) [vacuolar membrane]

2838. TAG (1-16:0, 2-16:1, 3-16:0) transport, ER membrane-lipid particle
   triglyceride (1-16:0, 2-16:1, 3-16:0) [endoplasmic reticulum membrane] -> triglyceride (1-16:0, 2-16:1, 3-16:0) [lipid particle]

2839. TAG (1-16:0, 2-16:1, 3-16:0) transport, ER membrane-lipid particle (reversible)
   triglyceride (1-16:0, 2-16:1, 3-16:0) [lipid particle] -> triglyceride (1-16:0, 2-16:1, 3-16:0) [endoplasmic reticulum membrane]

2840. TAG (1-16:0, 2-16:1, 3-16:1) transport, ER membrane-lipid particle
   triglyceride (1-16:0, 2-16:1, 3-16:1) [endoplasmic reticulum membrane] -> triglyceride (1-16:0, 2-16:1, 3-16:1) [lipid particle]

2841. TAG (1-16:0, 2-16:1, 3-16:1) transport, ER membrane-lipid particle (reversible)
   triglyceride (1-16:0, 2-16:1, 3-16:1) [lipid particle] -> triglyceride (1-16:0, 2-16:1, 3-16:1) [endoplasmic reticulum membrane]

2842. TAG (1-16:0, 2-16:1, 3-18:0) transport, ER membrane-lipid particle
   triglyceride (1-16:0, 2-16:1, 3-18:0) [endoplasmic reticulum membrane] -> triglyceride (1-16:0, 2-16:1, 3-18:0) [lipid particle]

2843. TAG (1-16:0, 2-16:1, 3-18:0) transport, ER membrane-lipid particle (reversible)
   triglyceride (1-16:0, 2-16:1, 3-18:0) [lipid particle] -> triglyceride (1-16:0, 2-16:1, 3-18:0) [endoplasmic reticulum membrane]

2844. TAG (1-16:0, 2-16:1, 3-18:1) transport, ER membrane-lipid particle
   triglyceride (1-16:0, 2-16:1, 3-18:1) [endoplasmic reticulum membrane] -> triglyceride (1-16:0, 2-16:1, 3-18:1) [lipid particle]

2845. TAG (1-16:0, 2-16:1, 3-18:1) transport, ER membrane-lipid particle (reversible)
   triglyceride (1-16:0, 2-16:1, 3-18:1) [lipid particle] -> triglyceride (1-16:0, 2-16:1, 3-18:1) [endoplasmic reticulum membrane]

2846. TAG (1-16:1, 2-16:1, 3-16:0) transport, ER membrane-lipid particle
   triglyceride (1-16:1, 2-16:1, 3-16:0) [endoplasmic reticulum membrane] -> triglyceride (1-16:1, 2-16:1, 3-16:0) [lipid particle]

2847. TAG (1-16:1, 2-16:1, 3-16:0) transport, ER membrane-lipid particle (reversible)
   triglyceride (1-16:1, 2-16:1, 3-16:0) [lipid particle] -> triglyceride (1-16:1, 2-16:1, 3-16:0) [endoplasmic reticulum membrane]

2848. TAG (1-16:1, 2-16:1, 3-16:1) transport, ER membrane-lipid particle
   triglyceride (1-16:1, 2-16:1, 3-16:1) [endoplasmic reticulum membrane] -> triglyceride (1-16:1, 2-16:1, 3-16:1) [lipid particle]

2849. TAG (1-16:1, 2-16:1, 3-16:1) transport, ER membrane-lipid particle (reversible)
   triglyceride (1-16:1, 2-16:1, 3-16:1) [lipid particle] -> triglyceride (1-16:1, 2-16:1, 3-16:1) [endoplasmic reticulum membrane]

2850. TAG (1-16:1, 2-16:1, 3-18:0) transport, ER membrane-lipid particle
   triglyceride (1-16:1, 2-16:1, 3-18:0) [endoplasmic reticulum membrane] -> triglyceride (1-16:1, 2-16:1, 3-18:0) [lipid particle]

2851. TAG (1-16:1, 2-16:1, 3-18:0) transport, ER membrane-lipid particle (reversible)
   triglyceride (1-16:1, 2-16:1, 3-18:0) [lipid particle] -> triglyceride (1-16:1, 2-16:1, 3-18:0) [endoplasmic reticulum membrane]

2852. TAG (1-16:1, 2-16:1, 3-18:1) transport, ER membrane-lipid particle
   triglyceride (1-16:1, 2-16:1, 3-18:1) [endoplasmic reticulum membrane] -> triglyceride (1-16:1, 2-16:1, 3-18:1) [lipid particle]

2853. TAG (1-16:1, 2-16:1, 3-18:1) transport, ER membrane-lipid particle (reversible)
   triglyceride (1-16:1, 2-16:1, 3-18:1) [lipid particle] -> triglyceride (1-16:1, 2-16:1, 3-18:1) [endoplasmic reticulum membrane]

2854. TAG (1-18:0, 2-16:1, 3-16:0) transport, ER membrane-lipid particle
   triglyceride (1-18:0, 2-16:1, 3-16:0) [endoplasmic reticulum membrane] -> triglyceride (1-18:0, 2-16:1, 3-16:0) [lipid particle]

2855. TAG (1-18:0, 2-16:1, 3-16:0) transport, ER membrane-lipid particle (reversible)
   triglyceride (1-18:0, 2-16:1, 3-16:0) [lipid particle] -> triglyceride (1-18:0, 2-16:1, 3-16:0) [endoplasmic reticulum membrane]

2856. TAG (1-18:0, 2-16:1, 3-16:1) transport, ER membrane-lipid particle
   triglyceride (1-18:0, 2-16:1, 3-16:1) [endoplasmic reticulum membrane] -> triglyceride (1-18:0, 2-16:1, 3-16:1) [lipid particle]

2857. TAG (1-18:0, 2-16:1, 3-16:1) transport, ER membrane-lipid particle (reversible)
   triglyceride (1-18:0, 2-16:1, 3-16:1) [lipid particle] -> triglyceride (1-18:0, 2-16:1, 3-16:1) [endoplasmic reticulum membrane]

2858. TAG (1-18:0, 2-16:1, 3-18:0) transport, ER membrane-lipid particle
   triglyceride (1-18:0, 2-16:1, 3-18:0) [endoplasmic reticulum membrane] -> triglyceride (1-18:0, 2-16:1, 3-18:0) [lipid particle]

2859. TAG (1-18:0, 2-16:1, 3-18:0) transport, ER membrane-lipid particle (reversible)
   triglyceride (1-18:0, 2-16:1, 3-18:0) [lipid particle] -> triglyceride (1-18:0, 2-16:1, 3-18:0) [endoplasmic reticulum membrane]

2860. TAG (1-18:0, 2-16:1, 3-18:1) transport, ER membrane-lipid particle
   triglyceride (1-18:0, 2-16:1, 3-18:1) [endoplasmic reticulum membrane] -> triglyceride (1-18:0, 2-16:1, 3-18:1) [lipid particle]

2861. TAG (1-18:0, 2-16:1, 3-18:1) transport, ER membrane-lipid particle (reversible)
   triglyceride (1-18:0, 2-16:1, 3-18:1) [lipid particle] -> triglyceride (1-18:0, 2-16:1, 3-18:1) [endoplasmic reticulum membrane]

2862. TAG (1-18:1, 2-16:1, 3-16:0) transport, ER membrane-lipid particle
   triglyceride (1-18:1, 2-16:1, 3-16:0) [endoplasmic reticulum membrane] -> triglyceride (1-18:1, 2-16:1, 3-16:0) [lipid particle]

2863. TAG (1-18:1, 2-16:1, 3-16:0) transport, ER membrane-lipid particle (reversible)
   triglyceride (1-18:1, 2-16:1, 3-16:0) [lipid particle] -> triglyceride (1-18:1, 2-16:1, 3-16:0) [endoplasmic reticulum membrane]

2864. TAG (1-18:1, 2-16:1, 3-16:1) transport, ER membrane-lipid particle
   triglyceride (1-18:1, 2-16:1, 3-16:1) [endoplasmic reticulum membrane] -> triglyceride (1-18:1, 2-16:1, 3-16:1) [lipid particle]

2865. TAG (1-18:1, 2-16:1, 3-16:1) transport, ER membrane-lipid particle (reversible)
   triglyceride (1-18:1, 2-16:1, 3-16:1) [lipid particle] -> triglyceride (1-18:1, 2-16:1, 3-16:1) [endoplasmic reticulum membrane]

2866. TAG (1-18:1, 2-16:1, 3-18:0) transport, ER membrane-lipid particle
   triglyceride (1-18:1, 2-16:1, 3-18:0) [endoplasmic reticulum membrane] -> triglyceride (1-18:1, 2-16:1, 3-18:0) [lipid particle]

2867. TAG (1-18:1, 2-16:1, 3-18:0) transport, ER membrane-lipid particle (reversible)
   triglyceride (1-18:1, 2-16:1, 3-18:0) [lipid particle] -> triglyceride (1-18:1, 2-16:1, 3-18:0) [endoplasmic reticulum membrane]

2868. TAG (1-18:1, 2-16:1, 3-18:1) transport, ER membrane-lipid particle
   triglyceride (1-18:1, 2-16:1, 3-18:1) [endoplasmic reticulum membrane] -> triglyceride (1-18:1, 2-16:1, 3-18:1) [lipid particle]

2869. TAG (1-18:1, 2-16:1, 3-18:1) transport, ER membrane-lipid particle (reversible)
   triglyceride (1-18:1, 2-16:1, 3-18:1) [lipid particle] -> triglyceride (1-18:1, 2-16:1, 3-18:1) [endoplasmic reticulum membrane]

2870. TAG (1-16:0, 2-18:1, 3-16:0) transport, ER membrane-lipid particle
   triglyceride (1-16:0, 2-18:1, 3-16:0) [endoplasmic reticulum membrane] -> triglyceride (1-16:0, 2-18:1, 3-16:0) [lipid particle]

2871. TAG (1-16:0, 2-18:1, 3-16:0) transport, ER membrane-lipid particle (reversible)
   triglyceride (1-16:0, 2-18:1, 3-16:0) [lipid particle] -> triglyceride (1-16:0, 2-18:1, 3-16:0) [endoplasmic reticulum membrane]

2872. TAG (1-16:0, 2-18:1, 3-16:1) transport, ER membrane-lipid particle
   triglyceride (1-16:0, 2-18:1, 3-16:1) [endoplasmic reticulum membrane] -> triglyceride (1-16:0, 2-18:1, 3-16:1) [lipid particle]

2873. TAG (1-16:0, 2-18:1, 3-16:1) transport, ER membrane-lipid particle (reversible)
   triglyceride (1-16:0, 2-18:1, 3-16:1) [lipid particle] -> triglyceride (1-16:0, 2-18:1, 3-16:1) [endoplasmic reticulum membrane]

2874. TAG (1-16:0, 2-18:1, 3-18:0) transport, ER membrane-lipid particle
   triglyceride (1-16:0, 2-18:1, 3-18:0) [endoplasmic reticulum membrane] -> triglyceride (1-16:0, 2-18:1, 3-18:0) [lipid particle]

2875. TAG (1-16:0, 2-18:1, 3-18:0) transport, ER membrane-lipid particle (reversible)
   triglyceride (1-16:0, 2-18:1, 3-18:0) [lipid particle] -> triglyceride (1-16:0, 2-18:1, 3-18:0) [endoplasmic reticulum membrane]

2876. TAG (1-16:0, 2-18:1, 3-18:1) transport, ER membrane-lipid particle
   triglyceride (1-16:0, 2-18:1, 3-18:1) [endoplasmic reticulum membrane] -> triglyceride (1-16:0, 2-18:1, 3-18:1) [lipid particle]

2877. TAG (1-16:0, 2-18:1, 3-18:1) transport, ER membrane-lipid particle (reversible)
   triglyceride (1-16:0, 2-18:1, 3-18:1) [lipid particle] -> triglyceride (1-16:0, 2-18:1, 3-18:1) [endoplasmic reticulum membrane]

2878. TAG (1-16:1, 2-18:1, 3-16:0) transport, ER membrane-lipid particle
   triglyceride (1-16:1, 2-18:1, 3-16:0) [endoplasmic reticulum membrane] -> triglyceride (1-16:1, 2-18:1, 3-16:0) [lipid particle]

2879. TAG (1-16:1, 2-18:1, 3-16:0) transport, ER membrane-lipid particle (reversible)
   triglyceride (1-16:1, 2-18:1, 3-16:0) [lipid particle] -> triglyceride (1-16:1, 2-18:1, 3-16:0) [endoplasmic reticulum membrane]

2880. TAG (1-16:1, 2-18:1, 3-16:1) transport, ER membrane-lipid particle
   triglyceride (1-16:1, 2-18:1, 3-16:1) [endoplasmic reticulum membrane] -> triglyceride (1-16:1, 2-18:1, 3-16:1) [lipid particle]

2881. TAG (1-16:1, 2-18:1, 3-16:1) transport, ER membrane-lipid particle (reversible)
   triglyceride (1-16:1, 2-18:1, 3-16:1) [lipid particle] -> triglyceride (1-16:1, 2-18:1, 3-16:1) [endoplasmic reticulum membrane]

2882. TAG (1-16:1, 2-18:1, 3-18:0) transport, ER membrane-lipid particle
   triglyceride (1-16:1, 2-18:1, 3-18:0) [endoplasmic reticulum membrane] -> triglyceride (1-16:1, 2-18:1, 3-18:0) [lipid particle]

2883. TAG (1-16:1, 2-18:1, 3-18:0) transport, ER membrane-lipid particle (reversible)
   triglyceride (1-16:1, 2-18:1, 3-18:0) [lipid particle] -> triglyceride (1-16:1, 2-18:1, 3-18:0) [endoplasmic reticulum membrane]

2884. TAG (1-16:1, 2-18:1, 3-18:1) transport, ER membrane-lipid particle
   triglyceride (1-16:1, 2-18:1, 3-18:1) [endoplasmic reticulum membrane] -> triglyceride (1-16:1, 2-18:1, 3-18:1) [lipid particle]

2885. TAG (1-16:1, 2-18:1, 3-18:1) transport, ER membrane-lipid particle (reversible)
   triglyceride (1-16:1, 2-18:1, 3-18:1) [lipid particle] -> triglyceride (1-16:1, 2-18:1, 3-18:1) [endoplasmic reticulum membrane]

2886. TAG (1-18:0, 2-18:1, 3-16:0) transport, ER membrane-lipid particle
   triglyceride (1-18:0, 2-18:1, 3-16:0) [endoplasmic reticulum membrane] -> triglyceride (1-18:0, 2-18:1, 3-16:0) [lipid particle]

2887. TAG (1-18:0, 2-18:1, 3-16:0) transport, ER membrane-lipid particle (reversible)
   triglyceride (1-18:0, 2-18:1, 3-16:0) [lipid particle] -> triglyceride (1-18:0, 2-18:1, 3-16:0) [endoplasmic reticulum membrane]

2888. TAG (1-18:0, 2-18:1, 3-16:1) transport, ER membrane-lipid particle
   triglyceride (1-18:0, 2-18:1, 3-16:1) [endoplasmic reticulum membrane] -> triglyceride (1-18:0, 2-18:1, 3-16:1) [lipid particle]

2889. TAG (1-18:0, 2-18:1, 3-16:1) transport, ER membrane-lipid particle (reversible)
   triglyceride (1-18:0, 2-18:1, 3-16:1) [lipid particle] -> triglyceride (1-18:0, 2-18:1, 3-16:1) [endoplasmic reticulum membrane]

2890. TAG (1-18:0, 2-18:1, 3-18:0) transport, ER membrane-lipid particle
   triglyceride (1-18:0, 2-18:1, 3-18:0) [endoplasmic reticulum membrane] -> triglyceride (1-18:0, 2-18:1, 3-18:0) [lipid particle]

2891. TAG (1-18:0, 2-18:1, 3-18:0) transport, ER membrane-lipid particle (reversible)
   triglyceride (1-18:0, 2-18:1, 3-18:0) [lipid particle] -> triglyceride (1-18:0, 2-18:1, 3-18:0) [endoplasmic reticulum membrane]

2892. TAG (1-18:0, 2-18:1, 3-18:1) transport, ER membrane-lipid particle
   triglyceride (1-18:0, 2-18:1, 3-18:1) [endoplasmic reticulum membrane] -> triglyceride (1-18:0, 2-18:1, 3-18:1) [lipid particle]

2893. TAG (1-18:0, 2-18:1, 3-18:1) transport, ER membrane-lipid particle (reversible)
   triglyceride (1-18:0, 2-18:1, 3-18:1) [lipid particle] -> triglyceride (1-18:0, 2-18:1, 3-18:1) [endoplasmic reticulum membrane]

2894. TAG (1-18:1, 2-18:1, 3-16:0) transport, ER membrane-lipid particle
   triglyceride (1-18:1, 2-18:1, 3-16:0) [endoplasmic reticulum membrane] -> triglyceride (1-18:1, 2-18:1, 3-16:0) [lipid particle]

2895. TAG (1-18:1, 2-18:1, 3-16:0) transport, ER membrane-lipid particle (reversible)
   triglyceride (1-18:1, 2-18:1, 3-16:0) [lipid particle] -> triglyceride (1-18:1, 2-18:1, 3-16:0) [endoplasmic reticulum membrane]

2896. TAG (1-18:1, 2-18:1, 3-16:1) transport, ER membrane-lipid particle
   triglyceride (1-18:1, 2-18:1, 3-16:1) [endoplasmic reticulum membrane] -> triglyceride (1-18:1, 2-18:1, 3-16:1) [lipid particle]